A KEGG organism pathway
Organism: Blastococcus saxobsidens (Prokaryotes > Bacteria > Actinomycetota > Blastococcus)
The steps and any description are KEGG's general ones. This genome's genes are matched to them by orthology.

[Reaction sequence 1]
(1) D-Fructose 6-phosphate => D-Glucosamine 6-phosphate. L-Glutamine + D-Fructose 6-phosphate <=> L-Glutamate + D-Glucosamine 6-phosphate (R00768, EC 2.6.1.16). Catalysed by glutamine---fructose-6-phosphate transaminase (isomerizing): glmS (BLASA_4255).
(2) D-Glucosamine 6-phosphate <=> alpha-D-Glucosamine 1-phosphate. alpha-D-Glucosamine 1-phosphate <=> D-Glucosamine 6-phosphate (R02060, EC 5.4.2.10). Catalysed by phosphoglucosamine mutase: glmM (BLASA_4256).
(3) alpha-D-Glucosamine 1-phosphate => N-Acetyl-alpha-D-glucosamine 1-phosphate. Acetyl-CoA + alpha-D-Glucosamine 1-phosphate <=> CoA + N-Acetyl-alpha-D-glucosamine 1-phosphate (R05332, EC 2.3.1.157). Catalysed by bifunctional UDP-N-acetylglucosamine pyrophosphorylase / glucosamine-1-phosphate N-acetyltransferase: glmU (BLASA_0761).
(4) N-Acetyl-alpha-D-glucosamine 1-phosphate => UDP-N-acetyl-alpha-D-glucosamine. UTP + N-Acetyl-alpha-D-glucosamine 1-phosphate <=> Diphosphate + UDP-N-acetyl-alpha-D-glucosamine (R00416, EC 2.7.7.23). Catalysed by bifunctional UDP-N-acetylglucosamine pyrophosphorylase / glucosamine-1-phosphate N-acetyltransferase: glmU.
(5) UDP-N-acetyl-alpha-D-glucosamine => UDP-N-acetyl-3-(1-carboxyvinyl)-D-glucosamine. Phosphoenolpyruvate + UDP-N-acetyl-alpha-D-glucosamine <=> UDP-N-acetyl-3-(1-carboxyvinyl)-D-glucosamine + Orthophosphate (R00660, EC 2.5.1.7). Catalysed by UDP-N-acetylglucosamine 1-carboxyvinyltransferase: BLASA_2390, murA (BLASA_3913).
(6) UDP-N-acetyl-3-(1-carboxyvinyl)-D-glucosamine => UDP-N-acetylmuramate. UDP-N-acetylmuramate + NAD+ <=> UDP-N-acetyl-3-(1-carboxyvinyl)-D-glucosamine + NADH + H+ (R03191, EC 1.3.1.98). Catalysed by UDP-N-acetylmuramate dehydrogenase: murB (BLASA_4507). Alternatively: UDP-N-acetylmuramate + NADP+ <=> UDP-N-acetyl-3-(1-carboxyvinyl)-D-glucosamine + NADPH + H+ (R03192, EC 1.3.1.98). Catalysed by UDP-N-acetylmuramate dehydrogenase: murB.

[Reaction sequence 2]
(1) alpha-D-Glucose => alpha-D-Glucose 6-phosphate. ATP + alpha-D-Glucose <=> ADP + alpha-D-Glucose 6-phosphate (R01786, EC 2.7.1.2). Catalysed by glucokinase: glcK (BLASA_2127). Alternatively: Polyphosphate + alpha-D-Glucose <=> Polyphosphate + alpha-D-Glucose 6-phosphate (R02189, EC 2.7.1.63). Catalysed by polyphosphate glucokinase: ppgK (BLASA_3300).
(2) alpha-D-Glucose 6-phosphate <=> D-Glucose 1-phosphate. D-Glucose 1-phosphate <=> alpha-D-Glucose 6-phosphate (R00959, EC 5.4.2.2). Catalysed by phosphoglucomutase: pgm (BLASA_5007).
(3) D-Glucose 1-phosphate <=> UDP-glucose. UTP + D-Glucose 1-phosphate <=> Diphosphate + UDP-glucose (R00289, EC 2.7.7.9). Catalysed by UTP--glucose-1-phosphate uridylyltransferase: gtaB (BLASA_0739).

[Reaction sequence 3]
(1) D-Fructose 6-phosphate <=> D-Mannose 6-phosphate. D-Mannose 6-phosphate <=> D-Fructose 6-phosphate (R00772, EC 5.3.1.8). Catalysed by mannose-6-phosphate isomerase: manA (BLASA_4107).
(2) D-Mannose 6-phosphate <=> D-Mannose 1-phosphate (R01818, EC 5.4.2.8). Catalysed by phosphomannomutase: manB (BLASA_4111), BLASA_4178.
(3) D-Mannose 1-phosphate <=> GDP-mannose. GTP + D-Mannose 1-phosphate <=> Diphosphate + GDP-mannose (R00885, EC 2.7.7.13). Catalysed by mannose-1-phosphate guanylyltransferase: manC (BLASA_4127).

[Reaction sequence 4]
(1) UDP-glucose <=> UDP-alpha-D-galactose (R00291, EC 5.1.3.2). Catalysed by UDP-glucose 4-epimerase: galE (BLASA_4205), galE2 (BLASA_4485).
(2) UDP-alpha-D-galactose <=> UDP-alpha-D-galactofuranose (R00505, EC 5.4.99.9). Catalysed by UDP-galactopyranose mutase: rfbD (BLASA_4123).

[Further reactions]
UDP-glucose => UDP-glucuronate. UDP-glucose + H2O + 2 NAD+ <=> UDP-glucuronate + 2 NADH + 2 H+ (R00286, EC 1.1.1.22). Catalysed by UDPglucose 6-dehydrogenase: rkpK (BLASA_0378), rkpK2 (BLASA_0386).
alpha-D-Glucose 6-phosphate <=> beta-D-Fructose 6-phosphate (R02740, EC 5.3.1.9). Catalysed by glucose-6-phosphate isomerase: pgi (BLASA_1111).
alpha-D-Glucose 6-phosphate <=> D-Fructose 6-phosphate (R13199, EC 5.3.1.9). Catalysed by glucose-6-phosphate isomerase: pgi.
D-Glucose 1-phosphate <=> ADP-glucose. ATP + D-Glucose 1-phosphate <=> Diphosphate + ADP-glucose (R00948, EC 2.7.7.27). Catalysed by glucose-1-phosphate adenylyltransferase: BLASA_0547, glgC (BLASA_0970).
D-Glucose 1-phosphate <=> CDP-glucose. CTP + D-Glucose 1-phosphate <=> Diphosphate + CDP-glucose (R00956, EC 2.7.7.33). Catalysed by glucose-1-phosphate cytidylyltransferase: BLASA_0398, rfbF (BLASA_0405).
D-Glucose 1-phosphate => dTDP-glucose. dTTP + D-Glucose 1-phosphate <=> Diphosphate + dTDP-glucose (R02328, EC 2.7.7.24). Catalysed by glucose-1-phosphate thymidylyltransferase: rfbA (BLASA_4130).
UDP-L-arabinose <=> UDP-L-arabinofuranose (R09009, EC 5.4.99.9). Catalysed by UDP-galactopyranose mutase: rfbD.
GDP-mannose => GDP-D-mannuronate. GDP-mannose + H2O + 2 NAD+ <=> GDP-D-mannuronate + 2 NADH + 2 H+ (R00880, EC 1.1.1.132). Catalysed by GDP-mannose 6-dehydrogenase: algD (BLASA_0423).
D-Fructose => D-Fructose 6-phosphate. ATP + D-Fructose <=> ADP + D-Fructose 6-phosphate (R00760, EC 2.7.1.4). Catalysed by fructokinase: BLASA_3693.

Name of this pathway: Amino sugar and nucleotide sugar metabolism - Blastococcus saxobsidens
KEGG pathway bsd00520
Class: Metabolism > Glycan biosynthesis and metabolism

[Modules complete in this genome]
UDP-Glc biosynthesis, Glc => UDP-Glc (M00549)
UDP-GlcNAc biosynthesis, prokaryotes, Fru-6P => UDP-GlcNAc (M00909)
UDP-MurNAc biosynthesis, Fru-6P => UDP-MurNAc (M00995)
UDP-Galf biosynthesis, UDP-Glc => UDP-Galf (M01004)
GDP-Man biosynthesis, Fru-6P => GDP-Man (M01000)
